Malonyl-CoA biosynthesis in Pedobacter antarcticus 4BY

Class: Lipid metabolism. Proteins placed by automatic annotation (unreviewed entries).

Sub-pathway: malonyl-CoA from acetyl-CoA
Step 1 of 1: biotin carboxylase (EC 6.3.4.14). Genes: N180_13685 (A0A081PGN6)
  N(6)-biotinyl-L-lysyl-[protein] + hydrogencarbonate + ATP = N(6)-carboxybiotinyl-L-lysyl-[protein] + ADP + phosphate + H(+) [RHEA:13501]
Step 1 of 1: acetyl-CoA carboxytransferase (EC 2.1.3.15). Genes: accD (N180_20205, A0A081PDT2), accA (N180_11245, A0A081PH24)
  N(6)-carboxybiotinyl-L-lysyl-[protein] + acetyl-CoA = N(6)-biotinyl-L-lysyl-[protein] + malonyl-CoA [RHEA:54728]
